# Vesicle trafficking > ER export trafficking > Coat protein II (COPII) coatomer machinery > coat protein recruiting > small GTPase (Sar1)

Organism: Sorghum bicolor
Source: MapMan bin assignment (PLAZA 5.0)

Genes assigned to this bin (5):
LOC8057824, LOC8071718, LOC8155459, LOC8085805, LOC8086324

Identifier: 22.1.1.2.1
Parent bin: Vesicle trafficking > ER export trafficking > Coat protein II (COPII) coatomer machinery > coat protein recruiting
